L-lysine biosynthesis via AAA pathway in Rhodovulum adriaticum

Class: Amino-acid biosynthesis. Proteins placed by automatic annotation (unreviewed entries).

Sub-pathway: L-lysine from L-alpha-aminoadipate (fungal route)
Step 3 of 3: saccharopine dehydrogenase (NAD(+), L-lysine-forming) (EC 1.5.1.7). Genes: EV656_10126 (A0A4R2NY02)
  L-saccharopine + NAD(+) + H2O = L-lysine + 2-oxoglutarate + NADH + H(+) [RHEA:12440]
